Organism: Shinella HZN7, genome GCF_001652565.1 (Alphaproteobacteria); 10 of 11 orthologous groups of one pathway present.

- Gdh, Glucose 1-dehydrogenase (COG1063; EC 1.1.1.47): shn_RS02815 (WP_064329049.1, 344 aa), shn_RS12490 (WP_064330697.1, 345 aa), shn_RS12595 (WP_064330715.1, 343 aa), shn_RS17180 (WP_064331500.1, 347 aa), shn_RS20050 (WP_064331991.1, 340 aa), shn_RS23065 (WP_064332865.1, 357 aa), shn_RS28050 (WP_064333827.1, 337 aa), shn_RS28765 (WP_245337494.1, 332 aa), shn_RS30815 (WP_037093318.1, 358 aa), shn_RS32775 (WP_064334625.1, 343 aa)
  (1) D-glucose + NADP(+) = D-glucono-1,5-lactone + NADPH + H(+). (2) D-glucose + NAD(+) = D-glucono-1,5-lactone + NADH + H(+)
- Gld, Glucose 1-dehydrogenase (COG2303; EC 1.1.5.9): shn_RS02700 (WP_064329027.1, 527 aa), shn_RS02825 (WP_064332401.1, 531 aa), shn_RS04930 (WP_064329410.1, 550 aa), shn_RS15935 (WP_064331277.1, 502 aa), shn_RS15945 (WP_064331279.1, 551 aa), shn_RS16840 (WP_064331440.1, 554 aa), shn_RS17280 (WP_064331517.1, 538 aa), shn_RS23715 (WP_064333275.1, 534 aa), shn_RS25305 (WP_064333317.1, 532 aa), shn_RS25925 (WP_064333658.1, 538 aa), shn_RS25975 (WP_064333427.1, 586 aa), shn_RS29160 (WP_064334217.1, 543 aa), shn_RS29165 (WP_064334060.1, 500 aa), shn_RS29415 (WP_064334225.1, 530 aa), shn_RS32595 (WP_064334594.1, 523 aa)
  a quinone + D-glucose = D-glucono-1,5-lactone + a quinol
- Gnl, Gluconolactonase (COG3386; EC 3.1.1.17): shn_RS03755 (WP_064329218.1, 294 aa), shn_RS24260 (WP_064333075.1, 286 aa), shn_RS24455 (WP_064333107.1, 294 aa), shn_RS24490 (WP_245337436.1, 297 aa), shn_RS25560 (WP_064333363.1, 703 aa), shn_RS25565 (WP_145926057.1, 358 aa), shn_RS26155 (WP_064333460.1, 304 aa), shn_RS32750 (WP_064334622.1, 301 aa)
  D-glucono-1,5-lactone + H2O = D-gluconate + H(+)
- GntK, Gluconate kinase (COG3265; EC 2.7.1.12): shn_RS25390 (WP_064333334.1, 169 aa), shn_RS32785 (WP_084438728.1, 160 aa)
  D-gluconate + ATP = 6-phospho-D-gluconate + ADP + H(+)
- GntF, Gluconate kinase (COG1070; EC 2.7.1.12): shn_RS01470 (WP_064328853.1, 453 aa), shn_RS02630 (WP_064329015.1, 425 aa), shn_RS02645 (WP_064329018.1, 467 aa), shn_RS15790 (WP_064331250.1, 484 aa), shn_RS16425 (WP_064331366.1, 516 aa), shn_RS23430 (WP_064332930.1, 498 aa), shn_RS23710 (WP_064332979.1, 509 aa), shn_RS23840 (WP_064333002.1, 511 aa)
  D-gluconate + ATP = 6-phospho-D-gluconate + ADP + H(+)
- Gad, Gluconate dehydratase (COG4948; EC 4.2.1.39): shn_RS09875 (WP_064330245.1, 327 aa), shn_RS16860 (WP_064331444.1, 368 aa), shn_RS17270 (WP_064331515.1, 367 aa), shn_RS18500 (WP_064331720.1, 374 aa), shn_RS23915 (WP_064333016.1, 382 aa), shn_RS24480 (WP_064333112.1, 415 aa), shn_RS24500 (WP_064333115.1, 399 aa), shn_RS24570 (WP_064333129.1, 372 aa), shn_RS24595 (WP_064333134.1, 424 aa), shn_RS28600 (WP_064333923.1, 368 aa), shn_RS28795 (WP_064333958.1, 389 aa), shn_RS28810 (WP_064333961.1, 386 aa)
  D-gluconate = 2-dehydro-3-deoxy-D-gluconate + H2O
- CutA, Glyceraldehyde dehydrogenase large chain (COG1529; EC 1.2.99.8): shn_RS19120 (WP_064332699.1, 783 aa), shn_RS22420 (WP_084438372.1, 697 aa), shn_RS27590 (WP_064333746.1, 920 aa), shn_RS28635 (WP_064333930.1, 805 aa), shn_RS30325 (WP_084438676.1, 749 aa), shn_RS31295 (WP_064334419.1, 732 aa)
  D-glyceraldehyde + A + H2O = (R)-glycerate + AH2 + H(+)
- CutB, Glyceraldehyde dehydrogenase medium chain (COG1319; EC 1.2.99.8): shn_RS19125 (WP_064331832.1, 265 aa), shn_RS27585 (WP_064334025.1, 273 aa), shn_RS28645 (WP_064333932.1, 287 aa), shn_RS31300 (WP_064334420.1, 316 aa)
  D-glyceraldehyde + A + H2O = (R)-glycerate + AH2 + H(+)
- CutC, Glyceraldehyde dehydrogenase small chain (COG2080; EC 1.2.99.8): shn_RS19115 (WP_064331831.1, 163 aa), shn_RS22425 (WP_064332756.1, 158 aa), shn_RS27590 (WP_064333746.1, 920 aa), shn_RS28640 (WP_064333931.1, 166 aa), shn_RS30330 (WP_024900002.1, 155 aa), shn_RS31305 (WP_064334421.1, 210 aa)
  D-glyceraldehyde + A + H2O = (R)-glycerate + AH2 + H(+)
- GckA, Glycerate 2-kinase (COG2379; EC 2.7.1.165): shn_RS02845 (WP_064329053.1, 419 aa)
  (R)-glycerate + ATP = (2R)-2-phosphoglycerate + ADP + H(+)
Not found in this genome: GarK (COG1929)

Pathway or system: Non-phosphorylated Entner-Doudoroff pathway.
